Organism: Brassica oleracea
Source: PlantRegMap
Method: promoter motif matches that lie in conserved elements or pass the FunTFBS conservation filter

Targets with a functional binding site (FunTFBS) (326):
LOC106292545, LOC106292625, LOC106293021, LOC106293029, LOC106293132, LOC106293235, LOC106293239, LOC106293462, LOC106293702, LOC106293965, LOC106294050, LOC106294234, LOC106294691, LOC106294694, LOC106294800, LOC106295015, LOC106295092, LOC106295179, LOC106295187, LOC106295215, LOC106295301, LOC106295489, LOC106295678, LOC106295684, LOC106295797,
LOC106295805, LOC106295890, LOC106296320, LOC106296388, LOC106296399, LOC106296407, LOC106296411, LOC106296510, LOC106296628, LOC106296741, LOC106296770, LOC106296868, LOC106296907, LOC106296961, LOC106297024, LOC106297080, LOC106297131, LOC106297180, LOC106297660, LOC106298370, LOC106298378, LOC106298550, LOC106299031, LOC106299237, LOC106299832,
LOC106300194, LOC106300595, LOC106300716, LOC106300995, LOC106301027, LOC106301149, LOC106301217, LOC106301236, LOC106301336, LOC106301513, LOC106301607, LOC106302163, LOC106302308, LOC106303112, LOC106303806, LOC106303850, LOC106303892, LOC106303943, LOC106304295, LOC106304314, LOC106304329, LOC106304458, LOC106304509, LOC106304692, LOC106304708,
LOC106305209, LOC106305330, LOC106305765, LOC106305807, LOC106305860, LOC106305958, LOC106305980, LOC106306027, LOC106306081, LOC106306179, LOC106306203, LOC106306444, LOC106306529, LOC106306704, LOC106306782, LOC106307145, LOC106307196, LOC106307324, LOC106307689, LOC106307940, LOC106307997, LOC106308201, LOC106308216, LOC106308282, LOC106308315,
LOC106309025, LOC106309111, LOC106309221, LOC106309248, LOC106309249, LOC106309531, LOC106309607, LOC106309717, LOC106309757, LOC106309814, LOC106309846, LOC106310128, LOC106310305, LOC106310316, LOC106310565, LOC106310616, LOC106310657, LOC106311390, LOC106311564, LOC106311764, LOC106311767, LOC106311871, LOC106311912, LOC106311962, LOC106311977,
LOC106312055, LOC106312256, LOC106312362, LOC106312428, LOC106312447, LOC106312612, LOC106312617, LOC106312635, LOC106312637, LOC106312671, LOC106312920, LOC106312999, LOC106313102, LOC106313111, LOC106313140, LOC106313387, LOC106313418, LOC106313515, LOC106313560, LOC106313863, LOC106313879, LOC106313951, LOC106314083, LOC106314248, LOC106314556,
LOC106314699, LOC106315429, LOC106315663, LOC106315732, LOC106315771, LOC106315811, LOC106315992, LOC106316203, LOC106316576, LOC106316901, LOC106317013, LOC106317388, LOC106317580, LOC106317842, LOC106318029, LOC106318053, LOC106318123, LOC106318280, LOC106318428, LOC106318525, LOC106318526, LOC106318569, LOC106318636, LOC106318799, LOC106318882,
LOC106318895, LOC106318928, LOC106319067, LOC106319087, LOC106319141, LOC106319351, LOC106319366, LOC106319385, LOC106319387, LOC106319444, LOC106319487, LOC106319488, LOC106319513, LOC106319548, LOC106319650, LOC106319669, LOC106320125, LOC106320765, LOC106320836, LOC106321041, LOC106321110, LOC106321745, LOC106322570, LOC106322991, LOC106323068,
LOC106323935, LOC106323943, LOC106324010, LOC106324216, LOC106324379, LOC106324614, LOC106324733, LOC106324769, LOC106324831, LOC106325000, LOC106325010, LOC106325309, LOC106325675, LOC106326772, LOC106326814, LOC106326842, LOC106327078, LOC106327296, LOC106327602, LOC106327731, LOC106327745, LOC106327806, LOC106327977, LOC106327994, LOC106328001,
LOC106328070, LOC106328075, LOC106328232, LOC106328376, LOC106328404, LOC106328597, LOC106328671, LOC106328748, LOC106328808, LOC106328814, LOC106329620, LOC106330894, LOC106331614, LOC106331813, LOC106331865, LOC106332128, LOC106332267, LOC106332669, LOC106332681, LOC106333419, LOC106333566, LOC106333700, LOC106333967, LOC106334279, LOC106334282,
LOC106334639, LOC106334768, LOC106334985, LOC106335021, LOC106335025, LOC106335216, LOC106335262, LOC106335503, LOC106335514, LOC106335780, LOC106335806, LOC106335834, LOC106335891, LOC106335907, LOC106335928, LOC106336053, LOC106336151, LOC106336302, LOC106336384, LOC106336394, LOC106336551, LOC106336943, LOC106337042, LOC106337167, LOC106337467,
LOC106337543, LOC106337703, LOC106337968, LOC106338120, LOC106338184, LOC106338421, LOC106338642, LOC106338648, LOC106338704, LOC106339066, LOC106339398, LOC106339409, LOC106339498, LOC106339506, LOC106339623, LOC106339677, LOC106339685, LOC106339687, LOC106339736, LOC106339870, LOC106340121, LOC106340200, LOC106340518, LOC106341091, LOC106341098,
LOC106341351, LOC106341354, LOC106341380, LOC106341540, LOC106341713, LOC106342192, LOC106342199, LOC106342309, LOC106342383, LOC106342594, LOC106342595, LOC106342642, LOC106342803, LOC106342839, LOC106342912, LOC106342980, LOC106343235, LOC106343298, LOC106343400, LOC106343401, LOC106343504, LOC106343795, LOC106344294, LOC106344554, LOC106345052,
TRNAQ-CUG

Targets with a motif in a conserved element (548):
LOC106312841, LOC106343137, LOC106312252, LOC106303907, LOC106294739, LOC106328387, LOC106342963, LOC106337149, LOC106332631, LOC106301294, LOC106329400, LOC106295666, LOC106315098, LOC106325009, LOC106312207, LOC106336334, LOC106343058, LOC106317359, LOC106326637, LOC106296015, LOC106301441, LOC106326252, LOC106307647, LOC106304776, LOC106307088,
LOC106342358, LOC106299267, LOC106323145, LOC106298579, LOC106313788, LOC106338465, LOC106298462, LOC106322796, LOC106303698, LOC106308858, LOC106323271, LOC106292735, LOC106327634, LOC106337806, LOC106299530, LOC106326410, LOC106294706, LOC106343360, LOC106310721, LOC106295781, LOC106324588, LOC106301650, LOC106315546, LOC106327948, LOC106299971,
LOC106336816, LOC106319298, LOC106310632, LOC106307619, LOC106322088, LOC106306829, LOC106300516, LOC106335880, LOC106321836, LOC106304721, LOC106317587, LOC106312169, LOC106343583, LOC106325029, LOC106298212, LOC106341929, LOC106312221, LOC106307165, LOC106306185, LOC106337854, LOC106327682, TRNAF-GAA, LOC106335304, LOC106318013, LOC106325367,
LOC106306926, LOC106301778, LOC106312217, LOC106327080, LOC106300647, LOC106341760, LOC106312262, LOC106325258, LOC106342959, LOC106298222, LOC106336206, LOC106334294, LOC106305912, LOC106305728, LOC106342266, LOC106295694, LOC106315119, LOC106294091, LOC106319346, LOC106311456, LOC106300246, LOC106339302, LOC106343838, LOC106342079, LOC106334964,
LOC106295376, LOC106312859, LOC106294803, LOC106324819, LOC106327201, LOC106318016, LOC106306455, LOC106329366, LOC106345106, LOC106294117, LOC106334963, LOC106343619, LOC106312263, LOC106332849, LOC106318663, LOC106316624, LOC106318237, LOC106298842, LOC106334534, LOC106343920, LOC106334987, LOC106334708, LOC106308728, LOC106304581, LOC106343698,
LOC106319014, LOC106332362, LOC106301744, LOC106342232, LOC106335889, LOC106301547, LOC106299194, LOC106324781, LOC106318149, LOC106312203, LOC106344040, LOC106331370, LOC106315394, LOC106318048, LOC106328852, LOC106311847, LOC106326878, LOC106335117, LOC106340815, LOC106305904, LOC106332740, LOC106324625, LOC106319689, LOC106304976, LOC106317408,
LOC106301467, LOC106319787, LOC106342025, LOC106327249, LOC106309962, LOC106304861, LOC106293847, LOC106293047, LOC106311234, LOC106315531, LOC106292930, LOC106295870, LOC106321678, LOC106300363, LOC106303284, LOC106307056, LOC106335338, LOC106299773, LOC106316655, LOC106337431, LOC106316474, LOC106311999, LOC106334961, LOC106316511, LOC106303663,
LOC106318049, LOC106343256, LOC106332161, LOC106320757, LOC106313653, LOC106317926, LOC106318686, LOC106315508, LOC106342605, LOC106312297, LOC106337051, LOC106317925, LOC106340629, LOC106335043, LOC106303563, LOC106326970, LOC106313004, LOC106339311, LOC106313865, LOC106335158, LOC106343328, LOC106311042, LOC106335857, LOC106335540, LOC106318085,
LOC106343813, LOC106300870, LOC106304537, LOC106306038, LOC106318909, LOC106292581, LOC106327018, LOC106328178, LOC106317895, LOC106326906, LOC106319093, LOC106332012, LOC106301888, LOC106327577, LOC106318159, LOC106316478, LOC106334593, LOC106335301, LOC106307705, LOC106336203, LOC106331487, LOC106328728, LOC106311705, LOC106298530, LOC106330900,
LOC106344328, LOC106304846, LOC106327909, LOC106295172, LOC106306198, LOC106328624, LOC106341950, LOC106312971, LOC106295548, LOC106307890, LOC106335788, LOC106329921, LOC106292571, LOC106309635, LOC106292929, LOC106318760, TRNAA-CGC, LOC106296453, LOC106324869, LOC106333091, LOC106310494, LOC106296299, LOC106335064, LOC106323529, LOC106310963,
LOC106306532, LOC106309606, LOC106307948, LOC106326202, LOC106294779, LOC106317201, LOC106311654, LOC106306477, LOC106303159, LOC106319757, LOC106332626, LOC106311247, LOC106337185, LOC106319332, LOC106293937, LOC106323228, LOC106309608, LOC106311597, LOC106300591, LOC106303681, LOC106329862, LOC106303037, LOC106314959, LOC106335613, LOC106312758,
LOC106325792, LOC106331385, LOC106335903, LOC106312289, LOC106316387, LOC106336495, LOC106299039, LOC106308943, LOC106312186, LOC106336019, LOC106319673, LOC106317893, LOC106329377, LOC106342758, LOC106336849, LOC106341879, LOC106301631, LOC106342030, LOC106301354, LOC106341966, LOC106306024, LOC106313350, LOC106334804, LOC106340116, LOC106307717,
LOC106305415, LOC106297217, LOC106311440, LOC106307030, LOC106294742, LOC106316162, LOC106327821, LOC106299251, LOC106313372, LOC106341934, LOC106330146, LOC106341721, LOC106318904, LOC106300228, LOC106312249, LOC106292889, LOC106303429, LOC106296872, LOC106328006, LOC106315538, LOC106340390, LOC106311919, LOC106324681, LOC106311146, LOC106296984,
LOC106309735, LOC106309572, LOC106321005, LOC106303861, LOC106339517, LOC106297806, LOC106312377, LOC106304215, LOC106314908, LOC106292965, LOC106300148, LOC106337799, LOC106305694, LOC106327537, LOC106335565, LOC106296758, LOC106308276, LOC106306252, LOC106336293, LOC106297083, LOC106319402, LOC106307674, LOC106325461, LOC106331724, LOC106318700,
LOC106312260, LOC106318832, LOC106300831, LOC106323043, LOC106328758, LOC106293949, LOC106307631, LOC106313578, LOC106318407, LOC106313164, LOC106336418, LOC106327133, LOC106329452, LOC106296854, LOC106339024, LOC106327927, LOC106336164, LOC106343862, LOC106292832, LOC106323321, LOC106300943, LOC106302412, LOC106326880, LOC106306535, LOC106328052,
LOC106294074, LOC106296130, LOC106325649, LOC106329102, LOC106301231, LOC106304313, LOC106324766, LOC106310862, LOC106315175, LOC106305155, LOC106316628, LOC106305724, LOC106296556, LOC106329870, LOC106336829, LOC106311382, LOC106328751, LOC106317177, LOC106336452, LOC106316880, LOC106296514, LOC106319167, LOC106309570, LOC106301281, LOC106305833,
LOC106339298, LOC106327705, LOC106312777, LOC106309353, LOC106329391, LOC106328669, LOC106331620, LOC106301049, LOC106335333, LOC106294041, LOC106318788, LOC106339645, LOC106313975, LOC106320034, LOC106317730, LOC106336266, LOC106312614, LOC106301807, LOC106307160, LOC106318593, LOC106319110, LOC106343391, LOC106297101, LOC106312360, LOC106311052,
LOC106311037, LOC106298423, LOC106331510, LOC106304881, LOC106342314, LOC106315388, LOC106297818, LOC106295374, LOC106327562, LOC106342323, LOC106341947, LOC106310509, LOC106328821, LOC106313937, LOC106336605, LOC106310518, LOC106327756, LOC106296520, LOC106333261, LOC106299015, LOC106330109, LOC106315642, LOC106343760, LOC106333905, LOC106343110,
LOC106318276, LOC106343923, LOC106316452, LOC106335474, LOC106301970, LOC106341928, LOC106340816, LOC106324658, LOC106337433, LOC106325740, LOC106317942, LOC106331619, LOC106301742, LOC106322162, LOC106303733, LOC106292767, LOC106313966, LOC106331484, LOC106322445, LOC106319582, LOC106317834, LOC106334171, LOC106327902, LOC106296918, LOC106332627,
LOC106302016, LOC106312378, LOC106318433, LOC106309783, LOC106304909, LOC106337701, LOC106305864, LOC106341092, LOC106310700, LOC106335996, LOC106309707, LOC106292645, LOC106329394, LOC106313746, LOC106317211, LOC106307286, LOC106298843, LOC106320461, LOC106312367, LOC106316790, LOC106320563, LOC106316451, LOC106329687, LOC106341958, LOC106296178,
LOC106336524, LOC106305723, LOC106344238, LOC106318720, LOC106296396, LOC106309907, LOC106334147, LOC106327081, LOC106314994, LOC106300213, LOC106296801, LOC106312319, LOC106300012, LOC106307730, LOC106334731, LOC106308242, LOC106294439, LOC106342477, LOC106296804, LOC106307246, LOC106317774, LOC106333141, LOC106323833, LOC106317212, LOC106300337,
LOC106340332, LOC106343830, LOC106312049, LOC106329623, LOC106310209, LOC106305452, LOC106306257, orf266, LOC106325708, LOC106303859, LOC106309370, LOC106308021, LOC106331835, LOC106292804, LOC106316763, LOC106307400, LOC106298597, LOC106301143, LOC106339832, LOC106295198, LOC106305806, LOC106318573, LOC106323080

Regulon: LOC106328500 targets
Product: ocs element-binding factor 1-like
